Protein translocation > peroxisome > PEX19 insertion system
Utricularia gibba, MapMan bin assignment (PLAZA 5.0)

Identifier: 23.4.2
Parent bin: Protein translocation > peroxisome
Child terms with annotated genes: Protein translocation > peroxisome > PEX19 insertion system > chaperone component PEX19 (1); Protein translocation > peroxisome > PEX19 insertion system > membrane anchor component PEX3 (1); Protein translocation > peroxisome > PEX19 insertion system > PEX3-recruiting component PEX16 (1)

Protein translocation > peroxisome > PEX19 insertion system > chaperone component PEX19 (1):
unitig_37.g12342

Protein translocation > peroxisome > PEX19 insertion system > membrane anchor component PEX3 (1):
unitig_0.g802

Protein translocation > peroxisome > PEX19 insertion system > PEX3-recruiting component PEX16 (1):
- unitig_749.g14360
